Chlorocyclohexane and chlorobenzene degradation - Alicyclobacillus acidocaldarius subsp. acidocaldarius DSM 446
KEGG pathway aac00361
Organism: Alicyclobacillus acidocaldarius subsp. acidocaldarius DSM 446 (Prokaryotes > Bacteria > Bacilli > Alicyclobacillus)
The steps and any description are KEGG's general ones. This genome's genes are matched to them by orthology.
Class: Metabolism > Xenobiotics biodegradation and metabolism

Reactions
2,5-Dichloro-carboxymethylenebut-2-en-4-olide => 2,5-Dichloro-4-oxohex-2-enedioate. 2,5-Dichloro-carboxymethylenebut-2-en-4-olide + H2O <=> 2,5-Dichloro-4-oxohex-2-enedioate (R06835, EC 3.1.1.45). Catalysed by carboxymethylenebutenolidase: Aaci_2579.
Chloroacetic acid => Glycolate. Chloroacetic acid + H2O <=> Glycolate + Hydrochloric acid (R05287, EC 3.8.1.2). Catalysed by 2-haloacid dehalogenase: Aaci_1951.
cis-2-Chloro-4-carboxymethylenebut-2-en-1,4-olide => 2-Chloromaleylacetate. cis-2-Chloro-4-carboxymethylenebut-2-en-1,4-olide + H2O <=> 2-Chloromaleylacetate (R05511, EC 3.1.1.45). Catalysed by carboxymethylenebutenolidase: Aaci_2579.
trans-4-Carboxymethylenebut-2-en-4-olide => 2-Maleylacetate. trans-4-Carboxymethylenebut-2-en-4-olide + H2O <=> 2-Maleylacetate (R06838, EC 3.1.1.45). Catalysed by carboxymethylenebutenolidase: Aaci_2579.
cis-4-Carboxymethylenebut-2-en-4-olide => 2-Maleylacetate. cis-4-Carboxymethylenebut-2-en-4-olide + H2O <=> 2-Maleylacetate (R03893, EC 3.1.1.45). Catalysed by carboxymethylenebutenolidase: Aaci_2579.
Protoanemonin => cis-Acetylacrylate. Protoanemonin + H2O <=> cis-Acetylacrylate (R05510, EC 3.1.1.45). Catalysed by carboxymethylenebutenolidase: Aaci_2579.
2,3,5-Trichlorodienelactone => 2,3,5-Trichloromaleylacetate. 2,3,5-Trichlorodienelactone + H2O <=> 2,3,5-Trichloromaleylacetate (R09136, EC 3.1.1.45). Catalysed by carboxymethylenebutenolidase: Aaci_2579.
